Phenylpropanoid biosynthesis in Camellia fraterna

Class: Aromatic compound metabolism. Proteins placed by automatic annotation (unreviewed entries).

Member: caffeoyl-CoA O-methyltransferase (EC 2.1.1.104). Genes: A0A4P9I8M0, A0A4P9I8M7, A0A4P9I8N2, A0A4P9I8R7, A0A4P9I8T2, A0A4P9I8Y0, A0A4P9I928, A0A4P9I938, A0A4P9I972, A0A4V1HAC8
  (E)-caffeoyl-CoA + S-adenosyl-L-methionine = (E)-feruloyl-CoA + S-adenosyl-L-homocysteine + H(+) [RHEA:16925]
